Organism: Rhodovulum marinum. Proteins placed by automatic annotation (unreviewed entries).

Sub-pathway: (R)-lactate from methylglyoxal
Step 2 of 2: hydroxyacylglutathione hydrolase (EC 3.1.2.6). Genes: gloB (EV662_11635, A0A4R2PXH0)
  an S-(2-hydroxyacyl)glutathione + H2O = a 2-hydroxy carboxylate + glutathione + H(+) [RHEA:21864]

Pathway: methylglyoxal degradation (secondary metabolite metabolism) in Rhodovulum marinum.
